Organism: Anthoceros agrestis
Source: MapMan bin assignment (PLAZA 5.0)

Genes assigned to this bin (1):
- AagrBONN_evm.TU.Sc2ySwM_117.2724

MapMan bin: Multi-process regulation > calcium-dependent signalling > SnRK2-interacting calcium sensor activities > SRC2-clade calcium sensor
Identifier: 27.7.3.4
Parent bin: Multi-process regulation > calcium-dependent signalling > SnRK2-interacting calcium sensor activities
